sucrose degradation I (sucrose phosphotransferase) in Hypericibacter adhaerens
Subsystem of Hypericibacter-adhaerens (paromita98/RECONSTRUCTION-OF-GENOME-SCALE-METABOLIC-MODEL), a genome-scale metabolic model of Hypericibacter adhaerens. It holds 3 reactions and 1 gene.

1. ATP:D-fructose 6-phosphotransferase (rxn00547_c0), EC 2.7.1.4
   ATP + D-Fructose => H+ + ADP + D-fructose-6-phosphate  (cytosol)
   Genes: NZ_CP042582_1_3457847_3458761
   KEGG R00760; MetaNetX MNXR106668

2. ATP:D-fructose 6-phosphotransferase (rxn15081_c0), EC 2.7.1.4
   ATP + D-Fructose => H+ + ADP + 6-O-phosphonato-beta-D-fructofuranose  (cytosol)
   Genes: NZ_CP042582_1_3457847_3458761

3. ATP:D-fructose 6-phosphotransferase (rxn15435_c0), EC 2.7.1.4
   ATP + FRUCTOSE => H+ + ADP + 6-O-phosphonato-beta-D-fructofuranose  (cytosol)
   Genes: NZ_CP042582_1_3457847_3458761